L-histidine degradation into L-glutamate in Saccharothrix syringae

Class: Amino-acid degradation. Proteins placed by automatic annotation (unreviewed entries).

Sub-pathway: N-formimidoyl-L-glutamate from L-histidine
Step 1 of 3: histidine ammonia-lyase (EC 4.3.1.3). Genes: hutH (EKG83_42000, A0A5Q0HB37)
  L-histidine = trans-urocanate + NH4(+) [RHEA:21232]
Step 2 of 3: urocanate hydratase (EC 4.2.1.49). Genes: hutU (EKG83_41995, A0A5Q0HBV5)
  4-imidazolone-5-propanoate = trans-urocanate + H2O [RHEA:13101]
Step 3 of 3: imidazolonepropionase (EC 3.5.2.7). Genes: hutI (EKG83_41980, A0A5Q0HAB9)
  4-imidazolone-5-propanoate + H2O = N-formimidoyl-L-glutamate [RHEA:23660]
